RNA biosynthesis > RNA polymerase II-dependent transcription > transcription co-activation > TAF module shared with SAGA/TFIId complexes > component TAF12
Calamus simplicifolius, MapMan bin assignment (PLAZA 5.0)

Identifier: 15.3.4.1.5
Parent bin: RNA biosynthesis > RNA polymerase II-dependent transcription > transcription co-activation > TAF module shared with SAGA/TFIId complexes

Genes assigned to this bin (1):
- CALSI_Maker00006885
